AMP biosynthesis via de novo pathway in Trichinella zimbabwensis

Class: Purine metabolism. Proteins placed by automatic annotation (unreviewed entries).

Sub-pathway: AMP from IMP
Step 1 of 2: adenylosuccinate synthase (EC 6.3.4.4). Genes: T11_5100 (A0A0V1HQM1)
  IMP + L-aspartate + GTP = N(6)-(1,2-dicarboxyethyl)-AMP + GDP + phosphate + 2 H(+) [RHEA:15753]
